FAD biosynthesis in Natronosporangium hydrolyticum

Class: Cofactor biosynthesis. Proteins placed by automatic annotation (unreviewed entries).

Sub-pathway: FAD from FMN
Step 1 of 1: FAD synthase (EC 2.7.7.2); riboflavin kinase (EC 2.7.1.26). Genes: JQS43_17990 (A0A895YG07)
  FMN + ATP + H(+) = FAD + diphosphate [RHEA:17237]
  riboflavin + ATP = FMN + ADP + H(+) [RHEA:14357]
